A KEGG organism pathway
Organism: Artibeus jamaicensis (Jamaican fruit-eating bat) (Eukaryotes > Animals > Mammals > Chiroptera)
Genes are placed on KEGG's reference pathway by orthology. The organism may not use every step.

Reaction sequence 1
1) (6Z,9Z,12Z,15Z,18Z,21Z)-Tetracosahexaenoyl-CoA => (2E,6Z,9Z,12Z,15Z,18Z,21Z)-Tetracosaheptaenoyl-CoA. (6Z,9Z,12Z,15Z,18Z,21Z)-Tetracosahexaenoyl-CoA + Oxygen <=> (2E,6Z,9Z,12Z,15Z,18Z,21Z)-Tetracosaheptaenoyl-CoA + Hydrogen peroxide (R07934, EC 1.3.3.6). Catalysed by acyl-CoA oxidase: ACOX3 (119035509), ACOX1 (119058484), 119059070.
2) (2E,6Z,9Z,12Z,15Z,18Z,21Z)-Tetracosaheptaenoyl-CoA => (3R,6Z,9Z,12Z,15Z,18Z,21Z)-3-Hydroxytetracosahexaenoyl-CoA. (3R,6Z,9Z,12Z,15Z,18Z,21Z)-3-Hydroxytetracosahexaenoyl-CoA <=> (2E,6Z,9Z,12Z,15Z,18Z,21Z)-Tetracosaheptaenoyl-CoA + H2O (R07935, EC 4.2.1.119). Catalysed by (3R)-3-hydroxyacyl-CoA dehydrogenase / 3a,7a,12a-trihydroxy-5b-cholest-24-enoyl-CoA hydratase / enoyl-CoA hydratase 2: HSD17B4 (119051192).
3) (3R,6Z,9Z,12Z,15Z,18Z,21Z)-3-Hydroxytetracosahexaenoyl-CoA => (6Z,9Z,12Z,15Z,18Z,21Z)-3-Oxotetracosahexaenoyl-CoA. (3R,6Z,9Z,12Z,15Z,18Z,21Z)-3-Hydroxytetracosahexaenoyl-CoA + NAD+ <=> (6Z,9Z,12Z,15Z,18Z,21Z)-3-Oxotetracosahexaenoyl-CoA + NADH + H+ (R07936, EC 1.1.1.-). Catalysed by (3R)-3-hydroxyacyl-CoA dehydrogenase / 3a,7a,12a-trihydroxy-5b-cholest-24-enoyl-CoA hydratase / enoyl-CoA hydratase 2: HSD17B4.
4) (6Z,9Z,12Z,15Z,18Z,21Z)-3-Oxotetracosahexaenoyl-CoA => (4Z,7Z,10Z,13Z,16Z,19Z)-Docosahexaenoyl-CoA. (4Z,7Z,10Z,13Z,16Z,19Z)-Docosahexaenoyl-CoA + Acetyl-CoA <=> CoA + (6Z,9Z,12Z,15Z,18Z,21Z)-3-Oxotetracosahexaenoyl-CoA (R07937, EC 2.3.1.16, 2.3.1.176). Catalysed by acetyl-CoA acyltransferase 1: ACAA1 (119051447); sterol carrier protein 2: SCP2 (119061438).
5) New starting compound: (6Z,9Z,12Z,15Z,18Z)-Tetracosapentaenoyl-CoA => (2E,6Z,9Z,12Z,15Z,18Z)-Tetracosahexaenoyl-CoA. (6Z,9Z,12Z,15Z,18Z)-Tetracosapentaenoyl-CoA + Oxygen <=> (2E,6Z,9Z,12Z,15Z,18Z)-Tetracosahexaenoyl-CoA + Hydrogen peroxide (R07950, EC 1.3.3.6). Catalysed by acyl-CoA oxidase: ACOX3, ACOX1, 119059070.
6) (2E,6Z,9Z,12Z,15Z,18Z)-Tetracosahexaenoyl-CoA => (3R,6Z,9Z,12Z,15Z,18Z)-3-Hydroxytetracosapentaenoyl-CoA. (3R,6Z,9Z,12Z,15Z,18Z)-3-Hydroxytetracosapentaenoyl-CoA <=> (2E,6Z,9Z,12Z,15Z,18Z)-Tetracosahexaenoyl-CoA + H2O (R07951, EC 4.2.1.119). Catalysed by (3R)-3-hydroxyacyl-CoA dehydrogenase / 3a,7a,12a-trihydroxy-5b-cholest-24-enoyl-CoA hydratase / enoyl-CoA hydratase 2: HSD17B4.
7) (3R,6Z,9Z,12Z,15Z,18Z)-3-Hydroxytetracosapentaenoyl-CoA => (6Z,9Z,12Z,15Z,18Z)-3-Oxotetracosapentaenoyl-CoA. (3R,6Z,9Z,12Z,15Z,18Z)-3-Hydroxytetracosapentaenoyl-CoA + NAD+ <=> (6Z,9Z,12Z,15Z,18Z)-3-Oxotetracosapentaenoyl-CoA + NADH + H+ (R07952, EC 1.1.1.-). Catalysed by (3R)-3-hydroxyacyl-CoA dehydrogenase / 3a,7a,12a-trihydroxy-5b-cholest-24-enoyl-CoA hydratase / enoyl-CoA hydratase 2: HSD17B4.
8) (6Z,9Z,12Z,15Z,18Z)-3-Oxotetracosapentaenoyl-CoA => (4Z,7Z,10Z,13Z,16Z)-Docosapentaenoyl-CoA. (4Z,7Z,10Z,13Z,16Z)-Docosapentaenoyl-CoA + Acetyl-CoA <=> CoA + (6Z,9Z,12Z,15Z,18Z)-3-Oxotetracosapentaenoyl-CoA (R07953, EC 2.3.1.16, 2.3.1.176). Catalysed by acetyl-CoA acyltransferase 1: ACAA1; sterol carrier protein 2: SCP2.

Further reactions
* (4Z,7Z,10Z,13Z,16Z,19Z)-Docosahexaenoyl-CoA => (4Z,7Z,10Z,13Z,16Z,19Z)-Docosahexaenoic acid. (4Z,7Z,10Z,13Z,16Z,19Z)-Docosahexaenoyl-CoA + H2O <=> CoA + (4Z,7Z,10Z,13Z,16Z,19Z)-Docosahexaenoic acid (R08180, EC 3.1.2.2). Catalysed by acyl-coenzyme A thioesterase 1/2/4: 119035528.
* Palmitoyl-CoA => Hexadecanoic acid. Palmitoyl-CoA + H2O <=> CoA + Hexadecanoic acid (R01274, EC 3.1.2.2). Catalysed by acyl-coenzyme A thioesterase 1/2/4: 119035528; acyl-coenzyme A thioesterase 7: ACOT7 (119055949).
* Palmitoyl-CoA => 3-Oxostearoyl-CoA + CO2 + CoA. Malonyl-CoA + Palmitoyl-CoA <=> 3-Oxostearoyl-CoA + CoA + CO2 (R07758, EC 2.3.1.199). Catalysed by elongation of very long chain fatty acids protein 6: ELOVL6 (119057455).
* 3-Oxostearoyl-CoA + NADPH + H+ => NADP+ + 3-Hydroxyoctadecanoyl-CoA. 3-Oxostearoyl-CoA + NADPH + H+ <=> 3-Hydroxyoctadecanoyl-CoA + NADP+ (R07759, EC 1.1.1.330). Catalysed by 17beta-estradiol 17-dehydrogenase / very-long-chain 3-oxoacyl-CoA reductase: HSD17B12 (119064415).
* 3-Hydroxyoctadecanoyl-CoA => (2E)-Octadecenoyl-CoA. 3-Hydroxyoctadecanoyl-CoA <=> (2E)-Octadecenoyl-CoA + H2O (R07760, EC 4.2.1.134). Catalysed by very-long-chain (3R)-3-hydroxyacyl-CoA dehydratase: HACD2 (119039515), HACD1 (119045200), HACD4 (119055663), HACD3 (119057054).
* NADPH + H+ + (2E)-Octadecenoyl-CoA => Stearoyl-CoA. (2E)-Octadecenoyl-CoA + NADPH + H+ <=> Stearoyl-CoA + NADP+ (R07761, EC 1.3.1.93). Catalysed by very-long-chain enoyl-CoA reductase: TECR (119049699).
* Stearoyl-CoA => Oleoyl-CoA. Stearoyl-CoA + 2 Ferrocytochrome b5 + Oxygen + 2 H+ <=> Oleoyl-CoA + 2 Ferricytochrome b5 + 2 H2O (R02222, EC 1.14.19.1). Catalysed by stearoyl-CoA desaturase (Delta-9 desaturase): SCD5 (119053239), SCD (119064547).
* Oleoyl-CoA => (9Z)-Octadecenoic acid. Oleoyl-CoA + H2O <=> CoA + (9Z)-Octadecenoic acid (R08176, EC 3.1.2.2). Catalysed by acyl-coenzyme A thioesterase 1/2/4: 119035528; acyl-coenzyme A thioesterase 7: ACOT7.
* Linoleoyl-CoA => gamma-Linolenoyl-CoA. Linoleoyl-CoA + 2 Ferrocytochrome b5 + Oxygen + 2 H+ <=> gamma-Linolenoyl-CoA + 2 Ferricytochrome b5 + 2 H2O (R03814, EC 1.14.19.3). Catalysed by acyl-CoA 6-desaturase (Delta-6 desaturase): FADS2 (119043681).
* gamma-Linolenoyl-CoA => (6Z,9Z,12Z)-Octadecatrienoic acid. gamma-Linolenoyl-CoA + H2O <=> CoA + (6Z,9Z,12Z)-Octadecatrienoic acid (R08181, EC 3.1.2.2). Catalysed by acyl-coenzyme A thioesterase 1/2/4: 119035528; acyl-coenzyme A thioesterase 7: ACOT7.
* Linoleoyl-CoA => Linoleate. Linoleoyl-CoA + H2O <=> CoA + Linoleate (R08177, EC 3.1.2.2). Catalysed by acyl-coenzyme A thioesterase 1/2/4: 119035528; acyl-coenzyme A thioesterase 7: ACOT7.
* (9Z,12Z,15Z)-Octadecatrienoyl-CoA => (6Z,9Z,12Z,15Z)-Octadecatetraenoyl-CoA. (9Z,12Z,15Z)-Octadecatrienoyl-CoA + 2 Ferrocytochrome b5 + Oxygen + 2 H+ <=> (6Z,9Z,12Z,15Z)-Octadecatetraenoyl-CoA + 2 Ferricytochrome b5 + 2 H2O (R07933, EC 1.14.19.3). Catalysed by acyl-CoA 6-desaturase (Delta-6 desaturase): FADS2.
* (9Z,12Z,15Z)-Octadecatrienoyl-CoA => (9Z,12Z,15Z)-Octadecatrienoic acid. (9Z,12Z,15Z)-Octadecatrienoyl-CoA + H2O <=> CoA + (9Z,12Z,15Z)-Octadecatrienoic acid (R08178, EC 3.1.2.2). Catalysed by acyl-coenzyme A thioesterase 1/2/4: 119035528; acyl-coenzyme A thioesterase 7: ACOT7.
* Oleoyl-CoA => (6Z,9Z)-Octadecadienoyl-CoA. Oleoyl-CoA + 2 Ferrocytochrome b5 + Oxygen + 2 H+ <=> (6Z,9Z)-Octadecadienoyl-CoA + 2 Ferricytochrome b5 + 2 H2O (R12167, EC 1.14.19.3). Catalysed by acyl-CoA 6-desaturase (Delta-6 desaturase): FADS2.
* Stearoyl-CoA => Octadecanoic acid. Stearoyl-CoA + H2O <=> CoA + Octadecanoic acid (R08174, EC 3.1.2.2). Catalysed by acyl-coenzyme A thioesterase 1/2/4: 119035528; acyl-coenzyme A thioesterase 7: ACOT7.
* Eicosanoyl-CoA => Icosanoic acid. Eicosanoyl-CoA + H2O <=> CoA + Icosanoic acid (R08175, EC 3.1.2.2). Catalysed by acyl-coenzyme A thioesterase 1/2/4: 119035528.
* (9Z,12Z,15Z,18Z,21Z)-Tetracosapentaenoyl-CoA => (6Z,9Z,12Z,15Z,18Z,21Z)-Tetracosahexaenoyl-CoA. (9Z,12Z,15Z,18Z,21Z)-Tetracosapentaenoyl-CoA + 2 Ferrocytochrome b5 + Oxygen + 2 H+ <=> (6Z,9Z,12Z,15Z,18Z,21Z)-Tetracosahexaenoyl-CoA + 2 Ferricytochrome b5 + 2 H2O (R11110, EC 1.14.19.3). Catalysed by acyl-CoA 6-desaturase (Delta-6 desaturase): FADS2.
* (9Z,12Z,15Z,18Z)-Tetracosatetraenoyl-CoA => (6Z,9Z,12Z,15Z,18Z)-Tetracosapentaenoyl-CoA. (9Z,12Z,15Z,18Z)-Tetracosatetraenoyl-CoA + 2 Ferrocytochrome b5 + Oxygen + 2 H+ <=> (6Z,9Z,12Z,15Z,18Z)-Tetracosapentaenoyl-CoA + 2 Ferricytochrome b5 + 2 H2O (R11111, EC 1.14.19.3). Catalysed by acyl-CoA 6-desaturase (Delta-6 desaturase): FADS2.
* Icosenoyl-CoA => (8Z,11Z)-Icosadienoyl-CoA. Icosenoyl-CoA + 2 Ferrocytochrome b5 + Oxygen + 2 H+ <=> (8Z,11Z)-Icosadienoyl-CoA + 2 Ferricytochrome b5 + 2 H2O (R12168, EC 1.14.19.3). Catalysed by acyl-CoA 6-desaturase (Delta-6 desaturase): FADS2.
* (8Z,11Z)-Icosadienoyl-CoA => (5Z,8Z,11Z)-Icosatrienoyl-CoA. (8Z,11Z)-Icosadienoyl-CoA + 2 Ferrocytochrome b5 + Oxygen + 2 H+ <=> (5Z,8Z,11Z)-Icosatrienoyl-CoA + 2 Ferricytochrome b5 + 2 H2O (R12169, EC 1.14.19.44). Catalysed by acyl-CoA (8-3)-desaturase (Delta-5 desaturase): FADS1 (119043682).
* (11Z,14Z,17Z)-Icosatrienoyl-CoA => (8Z,11Z,14Z,17Z)-Icosatetraenoyl-CoA. (11Z,14Z,17Z)-Icosatrienoyl-CoA + 2 Ferrocytochrome b5 + Oxygen + 2 H+ <=> (8Z,11Z,14Z,17Z)-Icosatetraenoyl-CoA + 2 Ferricytochrome b5 + 2 H2O (R12170, EC 1.14.19.3). Catalysed by acyl-CoA 6-desaturase (Delta-6 desaturase): FADS2.
* (8Z,11Z,14Z,17Z)-Icosatetraenoyl-CoA => (5Z,8Z,11Z,14Z,17Z)-Icosapentaenoyl-CoA. (8Z,11Z,14Z,17Z)-Icosatetraenoyl-CoA + 2 Ferrocytochrome b5 + Oxygen + 2 H+ <=> (5Z,8Z,11Z,14Z,17Z)-Icosapentaenoyl-CoA + 2 Ferricytochrome b5 + 2 H2O (R11060, EC 1.14.19.44). Catalysed by acyl-CoA (8-3)-desaturase (Delta-5 desaturase): FADS1.
* (5Z,8Z,11Z,14Z,17Z)-Icosapentaenoyl-CoA => (5Z,8Z,11Z,14Z,17Z)-Icosapentaenoic acid. (5Z,8Z,11Z,14Z,17Z)-Icosapentaenoyl-CoA + H2O <=> CoA + (5Z,8Z,11Z,14Z,17Z)-Icosapentaenoic acid (R08179, EC 3.1.2.2). Catalysed by acyl-coenzyme A thioesterase 1/2/4: 119035528.
* (11Z,14Z)-Icosadienoyl-CoA => 8,11,14-Eicosatrienoyl-CoA. (11Z,14Z)-Icosadienoyl-CoA + 2 Ferrocytochrome b5 + Oxygen + 2 H+ <=> 8,11,14-Eicosatrienoyl-CoA + 2 Ferricytochrome b5 + 2 H2O (R12171, EC 1.14.19.3). Catalysed by acyl-CoA 6-desaturase (Delta-6 desaturase): FADS2.
* 8,11,14-Eicosatrienoyl-CoA => Dihomo-gamma-linolenate. 8,11,14-Eicosatrienoyl-CoA + H2O <=> CoA + Dihomo-gamma-linolenate (R08182, EC 3.1.2.2). Catalysed by acyl-coenzyme A thioesterase 1/2/4: 119035528.
* 8,11,14-Eicosatrienoyl-CoA => Arachidonyl-CoA. 8,11,14-Eicosatrienoyl-CoA + 2 Ferrocytochrome b5 + Oxygen + 2 H+ <=> Arachidonyl-CoA + 2 Ferricytochrome b5 + 2 H2O (R11059, EC 1.14.19.44). Catalysed by acyl-CoA (8-3)-desaturase (Delta-5 desaturase): FADS1.
* Arachidonyl-CoA => Arachidonate. Arachidonyl-CoA + H2O <=> CoA + Arachidonate (R08183, EC 3.1.2.2). Catalysed by acyl-coenzyme A thioesterase 1/2/4: 119035528.
* Palmitoyl-CoA => Sapienoyl-CoA. Palmitoyl-CoA + 2 Ferrocytochrome b5 + Oxygen + 2 H+ <=> Sapienoyl-CoA + 2 Ferricytochrome b5 + 2 H2O (R12172, EC 1.14.19.3). Catalysed by acyl-CoA 6-desaturase (Delta-6 desaturase): FADS2.
* Palmitoyl-CoA => Palmitoleoyl-CoA. Palmitoyl-CoA + 2 Ferrocytochrome b5 + Oxygen + 2 H+ <=> Palmitoleoyl-CoA + 2 Ferricytochrome b5 + 2 H2O (R12173, EC 1.14.19.1). Catalysed by stearoyl-CoA desaturase (Delta-9 desaturase): SCD5, SCD.

Other genes on the map
* BAAT (119045945): bile acid-CoA:amino acid N-acyltransferase [K00659; EC 2.3.1.65, 3.1.2.27, 3.1.2.2]
* ELOVL2 (119054858): elongation of very long chain fatty acids protein 2 [K10205; EC 2.3.1.199]
* ELOVL5 (119059750): elongation of very long chain fatty acids protein 5 [K10244; EC 2.3.1.199]
* ELOVL1 (119052387): elongation of very long chain fatty acids protein 1 [K10247; EC 2.3.1.199]
* ELOVL3 (119059680): elongation of very long chain fatty acids protein 3 [K10248; EC 2.3.1.199]
* ELOVL4 (119047449): elongation of very long chain fatty acids protein 4 [K10249; EC 2.3.1.199]
* ELOVL7 (119046956): elongation of very long chain fatty acids protein 7 [K10250; EC 2.3.1.199]

This pathway is Biosynthesis of unsaturated fatty acids - Artibeus jamaicensis (Jamaican fruit-eating bat).
KEGG pathway ajm01040
Class: Metabolism > Lipid metabolism

Modules complete in this genome
* Fatty acid elongation in endoplasmic reticulum (M00415)
* beta-Oxidation, peroxisome, VLCFA (M00861)
